Pathway: Carbapenem biosynthesis - Pseudomonas wayambapalatensis
KEGG pathway pwy00332
Organism: Pseudomonas wayambapalatensis (Prokaryotes > Bacteria > other Gammaproteobacteria > Pseudomonas)
Projected from a reference pathway through KEGG orthologs, so not all of it need apply to this organism.
Class: Metabolism > Biosynthesis of other secondary metabolites

Reactions:
* L-Glutamate => L-Glutamyl 5-phosphate. ATP + L-Glutamate <=> ADP + L-Glutamyl 5-phosphate (R00239, EC 2.7.2.11). Catalysed by glutamate 5-kinase: proB (HU734_004805).
* L-Glutamyl 5-phosphate => L-Glutamate 5-semialdehyde. L-Glutamate 5-semialdehyde + Orthophosphate + NADP+ <=> L-Glutamyl 5-phosphate + NADPH + H+ (R03313, EC 1.2.1.41). Catalysed by glutamate-5-semialdehyde dehydrogenase: HU734_023015.
